Lipopolysaccharide biosynthesis in unclassified Ruminococcaceae (metagenomic species pangenome msp_0249)
Subsystem of Gut microbiome atlas model msp_0249, a genome-scale metabolic model of unclassified Ruminococcaceae (metagenomic species pangenome msp_0249). It holds 4 reactions.
The model file names no subsystems; reactions are grouped by the subsystem or pathway that their identifiers have in BiGG, VMH, KEGG or MetaCyc, so a group may be only a fragment of its pathway.

1. UDP-3-O-acetylglucosamine deacetylase (rxn03146), EC 3.5.1.-
   H2O + UDP-3-O-(beta-hydroxymyristoyl)-N-acetylglucosamine => Acetate + UDP-3-O-(beta-hydroxymyristoyl)-D-glucosamine  (cytosol)

2. sedoheptulose 7-phosphate isomerase (rxn03917), EC 5.-.-.-
   Sedoheptulose7-phosphate <=> D-Glycero-D-manno-heptose7-phosphate  (cytosol)

3. D-glycero-D-manno-heptose 1,7-bisphosphate phosphatase (rxn03919), EC 3.1.-.-
   H2O + D-Glycero-D-manno-heptose1-7-bisphosphate => Phosphate + H+ + D-Glycero-D-manno-heptose1-phosphate  (cytosol)

4. Endotoxin Synthesis (lauroyl transferase) (rxn06865), EC 2.3.1.-
   kdo2-lipid iva + Dodecanoyl-ACP => Lauroyl-KDO2-lipid IV(A) + ACP  (cytosol)